Pathway: Steroid biosynthesis - Seriola lalandi dorsalis (Yellowtail amberjack)
KEGG pathway slal00100
Organism: Seriola lalandi dorsalis (Yellowtail amberjack) (Eukaryotes > Animals > Fishes > other Teleostei)
Genes are placed on KEGG's reference pathway by orthology. The organism may not use every step.
Class: Metabolism > Lipid metabolism

## Cholesterol biosynthesis, FPP => cholesterol (module M00101, complete in this genome)
1. trans,trans-Farnesyl diphosphate => Presqualene diphosphate. 2 trans,trans-Farnesyl diphosphate <=> Diphosphate + Presqualene diphosphate (R00702, EC 2.5.1.21). Catalysed by farnesyl-diphosphate farnesyltransferase: fdft1 (111653027).
2. Presqualene diphosphate => Squalene. Presqualene diphosphate + NADPH + H+ <=> Diphosphate + Squalene + NADP+ (R02872, EC 2.5.1.21). Catalysed by farnesyl-diphosphate farnesyltransferase: fdft1.
3. Squalene => (S)-2,3-Epoxysqualene. Squalene + Oxygen + [Reduced NADPH---hemoprotein reductase] <=> (S)-2,3-Epoxysqualene + [Oxidized NADPH---hemoprotein reductase] + H2O (R02874, EC 1.14.14.17). Catalysed by squalene monooxygenase: sqlea (111658124).
4. (S)-2,3-Epoxysqualene <=> Lanosterol (R03199, EC 5.4.99.7). Catalysed by lanosterol synthase: lss (111667391).
5. Lanosterol => 4,4-Dimethyl-5alpha-cholesta-8,14,24-trien-3beta-ol. Lanosterol + 3 [Reduced NADPH---hemoprotein reductase] + 3 Oxygen <=> 4,4-Dimethyl-5alpha-cholesta-8,14,24-trien-3beta-ol + Formate + 3 [Oxidized NADPH---hemoprotein reductase] + 4 H2O (R05640, EC 1.14.14.154). Catalysed by sterol 14alpha-demethylase: cyp51a1 (111657606).
6. 4,4-Dimethyl-5alpha-cholesta-8,14,24-trien-3beta-ol => 14-Demethyllanosterol. 14-Demethyllanosterol + NADP+ <=> 4,4-Dimethyl-5alpha-cholesta-8,14,24-trien-3beta-ol + NADPH + H+ (R05639, EC 1.3.1.70). Catalysed by Delta14-sterol reductase: tm7sf2 (111663879); Delta14-sterol reductase (lamin-B receptor): lbr (111661334).
7. 14-Demethyllanosterol => 4alpha-Methylzymosterol-4-carboxylate. 14-Demethyllanosterol + 6 Ferrocytochrome b5 + 3 Oxygen + 6 H+ <=> 4alpha-Methylzymosterol-4-carboxylate + 6 Ferricytochrome b5 + 4 H2O (R07509, EC 1.14.18.9). Catalysed by methylsterol monooxygenase: msmo1 (111657347).
8. 4alpha-Methylzymosterol-4-carboxylate => 3-Keto-4-methylzymosterol. 4alpha-Methylzymosterol-4-carboxylate + NADP+ <=> 3-Keto-4-methylzymosterol + NADPH + H+ + CO2 (R07494, EC 1.1.1.170). Catalysed by sterol-4alpha-carboxylate 3-dehydrogenase (decarboxylating): nsdhl (111652007).
9. 3-Keto-4-methylzymosterol => 4alpha-Methylzymosterol. 3-Keto-4-methylzymosterol + NADPH + H+ <=> 4alpha-Methylzymosterol + NADP+ (R07495, EC 1.1.1.270). Catalysed by 17beta-estradiol 17-dehydrogenase / 3beta-hydroxysteroid 3-dehydrogenase: hsd17b7 (111653771), 111670521.
10. 4alpha-Methylzymosterol => 4alpha-Carboxy-5alpha-cholesta-8,24-dien-3beta-ol. 4alpha-Methylzymosterol + 6 Ferrocytochrome b5 + 3 Oxygen + 6 H+ <=> 4alpha-Carboxy-5alpha-cholesta-8,24-dien-3beta-ol + 6 Ferricytochrome b5 + 4 H2O (R12403, EC 1.14.18.9). Catalysed by methylsterol monooxygenase: msmo1.
11. 4alpha-Carboxy-5alpha-cholesta-8,24-dien-3beta-ol => Zymosterone. 4alpha-Carboxy-5alpha-cholesta-8,24-dien-3beta-ol + NADP+ <=> Zymosterone + NADPH + H+ + CO2 (R12404, EC 1.1.1.170). Catalysed by sterol-4alpha-carboxylate 3-dehydrogenase (decarboxylating): nsdhl.
12. Zymosterone => Zymosterol. Zymosterone + NADPH + H+ <=> Zymosterol + NADP+ (R12405, EC 1.1.1.270). Catalysed by 17beta-estradiol 17-dehydrogenase / 3beta-hydroxysteroid 3-dehydrogenase: hsd17b7, 111670521.
13. Zymosterol <=> 5alpha-Cholest-8-en-3beta-ol. Zymosterol + NADPH + H+ <=> 5alpha-Cholest-8-en-3beta-ol + NADP+ (R07498, EC 1.3.1.72). Catalysed by Delta24-sterol reductase: dhcr24 (111652519).
14. 5alpha-Cholest-8-en-3beta-ol => Lathosterol. Lathosterol <=> 5alpha-Cholest-8-en-3beta-ol (R03353, EC 5.3.3.5). Catalysed by cholestenol Delta-isomerase: ebp (111669013).
15. Lathosterol => 7-Dehydrocholesterol. Lathosterol + 2 Ferrocytochrome b5 + Oxygen + 2 H+ <=> 7-Dehydrocholesterol + 2 Ferricytochrome b5 + 2 H2O (R07215, EC 1.14.19.20). Catalysed by Delta7-sterol 5-desaturase: 111666108, sc5d (111656091).
16. 7-Dehydrocholesterol => Cholesterol. Cholesterol + NAD+ <=> 7-Dehydrocholesterol + NADH + H+ (R01451, EC 1.3.1.21). Catalysed by 7-dehydrocholesterol reductase: dhcr7 (111672324). Alternatively: Cholesterol + NADP+ <=> 7-Dehydrocholesterol + NADPH + H+ (R01456, EC 1.3.1.21). Catalysed by 7-dehydrocholesterol reductase: dhcr7.

## Cholecalciferol biosynthesis (module M00103, complete in this genome)
1. 7-Dehydrocholesterol => Vitamin D3. 7-Dehydrocholesterol + hn <=> Vitamin D3 (R03311). Non-enzymatic.
2. Vitamin D3 => Calcidiol. Calcidiol + [Oxidized NADPH---hemoprotein reductase] + H2O <=> Vitamin D3 + [Reduced NADPH---hemoprotein reductase] + Oxygen (R03611, EC 1.14.14.24). Catalysed by vitamin D 25-hydroxylase: cyp2r1 (111654496).
3. Calcidiol => Calcitriol. Calcidiol + 2 Reduced adrenal ferredoxin + 2 H+ + Oxygen <=> Calcitriol + Oxidized adrenal ferredoxin + H2O (R03610, EC 1.14.15.18). Catalysed by calcidiol 1-monooxygenase (25-hydroxyvitamin D3 1alpha-hydroxylase): cyp27b1 (111667688).

## Further reactions
Obtusifoliol => 4alpha-Methyl-5alpha-ergosta-8,14,24(28)-trien-3beta-ol. Obtusifoliol + 3 [Reduced NADPH---hemoprotein reductase] + 3 Oxygen <=> 4alpha-Methyl-5alpha-ergosta-8,14,24(28)-trien-3beta-ol + Formate + 3 [Oxidized NADPH---hemoprotein reductase] + 4 H2O (R05731, EC 1.14.14.154). Catalysed by sterol 14alpha-demethylase: cyp51a1.
4alpha-Methyl-5alpha-ergosta-8,14,24(28)-trien-3beta-ol => 4alpha-Methylfecosterol. 4alpha-Methyl-5alpha-ergosta-8,14,24(28)-trien-3beta-ol + NADPH + H+ <=> 4alpha-Methylfecosterol + NADP+ (R07483, EC 1.3.1.70). Catalysed by Delta14-sterol reductase: tm7sf2.
4alpha-Methylfecosterol <=> 24-Methylenelophenol (R07484, EC 5.3.3.5). Catalysed by cholestenol Delta-isomerase: ebp.
Delta7-Avenasterol => 5-Dehydroavenasterol. Delta7-Avenasterol + 2 Ferrocytochrome b5 + Oxygen + 2 H+ <=> 5-Dehydroavenasterol + 2 Ferricytochrome b5 + 2 H2O (R07486, EC 1.14.19.20). Catalysed by Delta7-sterol 5-desaturase: 111666108, sc5d.
5-Dehydroavenasterol <=> Isofucosterol (R07487, EC 1.3.1.21). Catalysed by 7-dehydrocholesterol reductase: dhcr7.
Isofucosterol => beta-Sitosterol. Isofucosterol + NADPH + H+ <=> beta-Sitosterol + NADP+ (R07488, EC 1.3.1.-). Catalysed by Delta24-sterol reductase: dhcr24.
Episterol => 5-Dehydroepisterol. Episterol + 2 Ferrocytochrome b5 + Oxygen + 2 H+ <=> 5-Dehydroepisterol + 2 Ferricytochrome b5 + 2 H2O (R07491, EC 1.14.19.20). Catalysed by Delta7-sterol 5-desaturase: 111666108, sc5d.
5-Dehydroepisterol <=> 24-Methylenecholesterol (R07492, EC 1.3.1.21). Catalysed by 7-dehydrocholesterol reductase: dhcr7.
24-Methylenecholesterol => Campesterol. 24-Methylenecholesterol + NADPH + H+ <=> Campesterol + NADP+ (R07493, EC 1.3.1.-). Catalysed by Delta24-sterol reductase: dhcr24.
Episterol => 5,7,24(28)-Ergostatrienol. Episterol + 2 Ferrocytochrome b5 + Oxygen + 2 H+ <=> 5,7,24(28)-Ergostatrienol + 2 Ferricytochrome b5 + 2 H2O (R07505). Catalysed by Delta7-sterol 5-desaturase: 111666108, sc5d.
24-Methylenecholesterol => 24-epi-Campesterol. 24-Methylenecholesterol + NADPH + H+ <=> 24-epi-Campesterol + NADP+ (R11096, EC 1.3.1.-). Catalysed by Delta24-sterol reductase: dhcr24.
Lanosterol <=> 24,25-Dihydrolanosterol. Lanosterol + NADPH + H+ <=> 24,25-Dihydrolanosterol + NADP+ (R03689, EC 1.3.1.72). Catalysed by Delta24-sterol reductase: dhcr24.
Lanosterol => 4,4-Dimethyl-5alpha-cholesta-8,14,24-trien-3beta-ol. Lanosterol + 6 Reduced ferredoxin + 6 H+ + 3 Oxygen <=> 4,4-Dimethyl-5alpha-cholesta-8,14,24-trien-3beta-ol + Formate + 6 Oxidized ferredoxin + 4 H2O (R12323, EC 1.14.15.36). Catalysed by sterol 14alpha-demethylase: cyp51a1.
14-Demethyllanosterol <=> 4,4-Dimethyl-5alpha-cholesta-8-en-3beta-ol. 14-Demethyllanosterol + NADPH + H+ <=> 4,4-Dimethyl-5alpha-cholesta-8-en-3beta-ol + NADP+ (R07499, EC 1.3.1.72). Catalysed by Delta24-sterol reductase: dhcr24.
Zymosterol <=> 5alpha-Cholesta-7,24-dien-3beta-ol (R04804, EC 5.3.3.5). Catalysed by cholestenol Delta-isomerase: ebp.
7-Dehydrodesmosterol <=> 7-Dehydrocholesterol. 7-Dehydrodesmosterol + NADPH + H+ <=> 7-Dehydrocholesterol + NADP+ (R07507, EC 1.3.1.72). Catalysed by Delta24-sterol reductase: dhcr24.
Lathosterol <=> 5alpha-Cholesta-7,24-dien-3beta-ol. Lathosterol + NADP+ <=> 5alpha-Cholesta-7,24-dien-3beta-ol + NADPH + H+ (R05703, EC 1.3.1.72). Catalysed by Delta24-sterol reductase: dhcr24.
Cholesterol <=> Desmosterol. Cholesterol + NADP+ <=> Desmosterol + H+ + NADPH (R01457, EC 1.3.1.72). Catalysed by Delta24-sterol reductase: dhcr24.
Cholesterol <=> Cholesterol ester. Acyl-CoA + Cholesterol <=> CoA + Cholesterol ester (R01461, EC 2.3.1.26). Catalysed by sterol O-acyltransferase: soat1 (111651858), soat2 (111659793).
Cholesterol ester => Cholesterol. Cholesterol ester + H2O <=> Cholesterol + Fatty acid (R01462, EC 3.1.1.13). Catalysed by lysosomal acid lipase/cholesteryl ester hydrolase: lipf (111655119); bile salt-stimulated lipase: 111646397, 111650143, cel (111650144), 111650145.
Calcidiol => Secalciferol. Calcidiol + 2 Reduced adrenal ferredoxin + 2 H+ + Oxygen <=> Secalciferol + 2 Oxidized adrenal ferredoxin + H2O (R09516, EC 1.14.15.16). Catalysed by vitamin D3 24-hydroxylase: cyp24a1 (111660685).
Calcitriol => Calcitetrol. Calcitriol + 2 Reduced adrenal ferredoxin + 2 H+ + Oxygen <=> Calcitetrol + 2 Oxidized adrenal ferredoxin + H2O (R09515, EC 1.14.15.16). Catalysed by vitamin D3 24-hydroxylase: cyp24a1.

## Compounds on the reference map, across all species
Cholesterol; trans,trans-Farnesyl diphosphate; Squalene; (S)-2,3-Epoxysqualene; 7-Dehydrocholesterol; Lathosterol; Calcidiol; Calcitriol; Ergosterol; Lanosterol; beta-Sitosterol; Campesterol; Desmosterol; Cycloartenol; Obtusifoliol; Cycloeucalenol; Cholesterol ester; Presqualene diphosphate; 5alpha-Cholest-8-en-3beta-ol; Fecosterol; 4alpha-Methylzymosterol; 7-Dehydrodesmosterol; 14-Demethyllanosterol; 24,25-Dihydrolanosterol; Zymosterol; 5alpha-Cholesta-7,24-dien-3beta-ol; Ergosta-5,7,22,24(28)-tetraen-3beta-ol; Vitamin D2; Stigmasterol; Vitamin D3; Secalciferol; Brassicasterol; Isofucosterol; 24-Methylidenecycloartanol; 4,4-Dimethyl-5alpha-cholesta-8,14,24-trien-3beta-ol; 4alpha-Methyl-5alpha-ergosta-8,14,24(28)-trien-3beta-ol; 24-Methylenelophenol; 24-Ethylidenelophenol; 4alpha-Methylfecosterol; Episterol; 5-Dehydroepisterol; 24-Methylenecholesterol; Delta7-Avenasterol; 5-Dehydroavenasterol; 4alpha-Methylzymosterol-4-carboxylate; 3-Keto-4-methylzymosterol; 4,4-Dimethyl-5alpha-cholesta-8-en-3beta-ol; Calcitetrol; 24-epi-Campesterol; 4alpha-Carboxy-5alpha-cholesta-8,24-dien-3beta-ol; 3beta-Hydroxy-4beta,14alpha-dimethyl-9beta,19-cyclo-5alpha-ergost-24(24(1))-en-4alpha-carboxylate; 3beta-Hydroxyergosta-7,24(24(1))-dien-4alpha-carboxylate; 4alpha-Carboxy-stigmasta-7,24(24(1))-dien-3beta-ol; Cycloeucalenone; Episterone; Avenastenone; Zymosterone

## Modules complete in this genome
Cholecalciferol biosynthesis (M00103)
Cholesterol biosynthesis, FPP => cholesterol (M00101)

## Related pathways
Primary bile acid biosynthesis; Steroid hormone biosynthesis; Terpenoid backbone biosynthesis
